A KEGG organism pathway
Organism: Candidatus Puniceispirillum marinum (Prokaryotes > Bacteria > Alphaproteobacteria > Puniceispirillum)
Derived from the reference map by orthology, which does not show that the pathway is active here.
Only part of this genome's gene assignments is listed here.

Reactions:
  2,5-Dihydroxypyridine => N-Formylmaleamic acid. 2,5-Dihydroxypyridine + Oxygen <=> N-Formylmaleamic acid (R09125, EC 1.13.11.9). Catalysed by 2,5-dihydroxypyridine 5,6-dioxygenase: SAR116_0287.
  Maleic acid <=> Fumarate (R01087, EC 5.2.1.1). Catalysed by maleate isomerase: SAR116_0770.
  Nicotinate D-ribonucleotide <=> Deamino-NAD+. ATP + Nicotinate D-ribonucleotide <=> Diphosphate + Deamino-NAD+ (R03005, EC 2.7.7.18). Catalysed by nicotinate-nucleotide adenylyltransferase: SAR116_1851.
  Deamino-NAD+ => NAD+. ATP + Deamino-NAD+ + Ammonia <=> AMP + Diphosphate + NAD+ (R00189, EC 6.3.1.5). Catalysed by NAD+ synthase: SAR116_0680.
  Succinate semialdehyde => Succinate. Succinate semialdehyde + NAD+ + H2O <=> Succinate + NADH + H+ (R00713, EC 1.2.1.16). Catalysed by succinate-semialdehyde dehydrogenase / glutarate-semialdehyde dehydrogenase: SAR116_1424.
  Succinate semialdehyde => Succinate. Succinate semialdehyde + NADP+ + H2O <=> Succinate + NADPH + H+ (R00714, EC 1.2.1.16, 1.2.1.79). Catalysed by succinate-semialdehyde dehydrogenase / glutarate-semialdehyde dehydrogenase: SAR116_1424.
  Nicotinate D-ribonucleotide <=> Nicotinate. Nicotinate D-ribonucleotide + Diphosphate + ADP + Orthophosphate <=> Nicotinate + 5-Phospho-alpha-D-ribose 1-diphosphate + ATP + H2O + H+ (R01724, EC 6.3.4.21). Catalysed by nicotinate phosphoribosyltransferase: SAR116_0681.
  Nicotinate D-ribonucleotide => Nicotinate D-ribonucleoside. Nicotinate D-ribonucleotide + H2O <=> Nicotinate D-ribonucleoside + Orthophosphate (R03346, EC 3.1.3.5). Catalysed by 5'/3'-nucleotidase: SAR116_0411.
  Deamino-NAD+ => Nicotinate D-ribonucleotide. Deamino-NAD+ + H2O <=> AMP + Nicotinate D-ribonucleotide (R03004, EC 3.6.1.9). Catalysed by nucleoside triphosphate diphosphatase: SAR116_0223.
  Nicotinamide => Nicotinate. Nicotinamide + H2O <=> Nicotinate + Ammonia (R01268, EC 3.5.1.19). Catalysed by nicotinamidase/pyrazinamidase: SAR116_2021.
  NAD+ => Nicotinamide D-ribonucleotide. NAD+ + H2O <=> AMP + Nicotinamide D-ribonucleotide (R00103, EC 3.6.1.9). Catalysed by nucleoside triphosphate diphosphatase: SAR116_0223.
  Nicotinamide D-ribonucleotide <=> NAD+. ATP + Nicotinamide D-ribonucleotide <=> Diphosphate + NAD+ (R00137, EC 2.7.7.18). Catalysed by nicotinate-nucleotide adenylyltransferase: SAR116_1851.
  NAD+ => NADP+. ATP + NAD+ <=> ADP + NADP+ (R00104, EC 2.7.1.23). Catalysed by NAD+ kinase: SAR116_0024.
  NAD+ => Nicotinamide. NAD+ + Histone N6-acetyl-L-lysine + H2O <=> Nicotinamide + Histone-L-lysine + O-Acetyl-ADP-ribose + H+ (R10633, EC 2.3.1.286). Catalysed by NAD-dependent protein deacetylase/lipoamidase: SAR116_2512.
  NAD+ => Nicotinamide. NAD+ + Protein N6-acetyl-L-lysine + H2O <=> Nicotinamide + Protein lysine + O-Acetyl-ADP-ribose + H+ (R10634, EC 2.3.1.286). Catalysed by NAD-dependent protein deacetylase/lipoamidase: SAR116_2512.
  NAD+ <=> NADP+. NADPH + NAD+ + H+ <=> NADP+ + NADH + H+ (R13176, EC 7.1.1.1). Catalysed by proton-translocating NAD(P)+ transhydrogenase subunit alpha: SAR116_1340, SAR116_1341; proton-translocating NAD(P)+ transhydrogenase subunit beta: SAR116_1339.
  Nicotinamide D-ribonucleotide => Nicotinate D-ribonucleotide. Nicotinamide D-ribonucleotide + H2O <=> Nicotinate D-ribonucleotide + Ammonia (R02322, EC 3.5.1.42). Catalysed by nicotinamide-nucleotide amidase: SAR116_0211.
  Nicotinamide D-ribonucleotide => Nicotinamide-beta-riboside. Nicotinamide D-ribonucleotide + H2O <=> Nicotinamide-beta-riboside + Orthophosphate (R02323, EC 3.1.3.5). Catalysed by 5'/3'-nucleotidase: SAR116_0411.

This pathway is Nicotinate and nicotinamide metabolism - Candidatus Puniceispirillum marinum.
KEGG pathway apb00760
Class: Metabolism > Metabolism of cofactors and vitamins
